MapMan bin: Chromatin organisation > nucleosome remodeling > other chromatin remodeling activities > Rad54-like group
Species: Helianthus annuus
Database: MapMan bin assignment (PLAZA 5.0)
Identifier: 12.4.8.1
Parent bin: Chromatin organisation > nucleosome remodeling > other chromatin remodeling activities
Child terms with annotated genes: Chromatin organisation > nucleosome remodeling > other chromatin remodeling activities > Rad54-like group > chromatin remodeling factor (RAD54) (1); Chromatin organisation > nucleosome remodeling > other chromatin remodeling activities > Rad54-like group > chromatin remodeling factor (ATRX) (1)

Chromatin organisation > nucleosome remodeling > other chromatin remodeling activities > Rad54-like group > chromatin remodeling factor (RAD54) (1):
HanXRQChr16g0497611

Chromatin organisation > nucleosome remodeling > other chromatin remodeling activities > Rad54-like group > chromatin remodeling factor (ATRX) (1):
- HanXRQChr11g0327241
